# Cell wall organisation > pectin > modification and degradation > polygalacturonase activities > polygalacturonase (QRT3)

Organism: Marchantia polymorpha
Source: MapMan bin assignment (PLAZA 5.0)

Genes assigned to this bin (1):
- Mapoly0067s0080

Identifier: 21.3.5.1.2
Parent bin: Cell wall organisation > pectin > modification and degradation > polygalacturonase activities
